MapMan bin: Cellular respiration > oxidative phosphorylation > NADH dehydrogenase complex > non-core modules > component P1
Species: Triticum aestivum
Database: MapMan bin assignment (PLAZA 5.0)
Identifier: 2.4.1.4.8
Parent bin: Cellular respiration > oxidative phosphorylation > NADH dehydrogenase complex > non-core modules

Genes assigned to this bin (2):
- LOC123087252 (uncharacterized LOC123087252)
- LOC123090705 (uncharacterized LOC123090705)
